Organism: Vanilla planifolia
Source: MapMan bin assignment (PLAZA 5.0)

Genes assigned to this bin (2):
- HPP92_001036
- HPP92_019801

MapMan bin: Protein biosynthesis > ribosome biogenesis > small ribosomal subunit (SSU) > SSU proteome > component RPS23
Identifier: 17.1.3.1.24
Parent bin: Protein biosynthesis > ribosome biogenesis > small ribosomal subunit (SSU) > SSU proteome
